KBase model GCF_001006045.1: Glyoxylate and dicarboxylate metabolism
Organism: Geoglobus ahangari
5 reactions and 4 genes.
The model file names no subsystems; reactions are grouped by the subsystem or pathway that their identifiers have in BiGG, VMH, KEGG or MetaCyc, so a group may be only a fragment of its pathway.

reaction | equation | compartment | EC | gene rule | PMID
rxn00245_c0: (R,R)-tartrate hydro-lyase (oxaloacetate-forming) | Tartrate -> H2O + Oxaloacetate | cytosol | 4.2.1.32 | GAH_RS02615 or GAH_RS02610 | -
rxn00371_c0: Formate:NAD+ oxidoreductase | NAD + Formate -> NADH + CO2 | cytosol | 1.17.1.9, 1.2.1.2 | fdhD | -
rxn00908_c0: glycine synthase | NADH + CO2 + NH3 + 5-10-Methylenetetrahydrofolate -> NAD + Glycine + Tetrahydrofolate | cytosol | 1.4.4.2, 1.8.1.4, 2.1.2.10 | - | -
rxn00979_c0: glycolaldehyde:NAD+ oxidoreductase | H2O + NAD + Glycolaldehyde -> NADH + 2 H+ + Glycolate | cytosol | 1.2.1.21 | - | -
rxn00333_c0: Glycolate:oxygen 2-oxidoreductase | O2 + Glycolate -> H2O2 + Glyoxalate | cytosol | 1.1.3.15 | GAH_RS02465 | -

Genes: GAH_RS02615, GAH_RS02610, GAH_RS02465, fdhD